Organism: Pedobacter suwonensis. Proteins placed by automatic annotation (unreviewed entries).

Sub-pathway: spermidine from putrescine
Step 1 of 1: spermidine synthase (EC 2.5.1.16). Genes: speE (SAMN04488511_12443, A0A1I0U809)
  S-adenosyl 3-(methylsulfanyl)propylamine + putrescine = S-methyl-5'-thioadenosine + spermidine + H(+) [RHEA:12721]

Pathway: spermidine biosynthesis (amine and polyamine biosynthesis) in Pedobacter suwonensis.
